Organism: Arabis alpina. Proteins placed by automatic annotation (unreviewed entries).

Member: L-gulonolactone oxidase (EC 1.1.3.8). Genes: AALP_Aa8g111800 (A0A087G6B4), AALP_Aa4g257200 (A0A087H5N8), AALP_Aa4g257300 (A0A087H5N9)
  L-gulono-1,4-lactone + O2 = L-ascorbate + H2O2 + H(+) [RHEA:32363]
Other members. Genes: AALP_Aa5g101200 (A0A087GW42)

Pathway: L-ascorbate biosynthesis (cofactor biosynthesis) in Arabis alpina.
